Urate degradation in Paractinoplanes atraurantiacus

Class: Purine metabolism. Proteins placed by automatic annotation (unreviewed entries).

Sub-pathway: (S)-allantoin from urate
Step 1 of 3: factor independent urate hydroxylase (EC 1.7.3.3). Genes: SAMN05421748_121110 (A0A285JJA3)
  urate + O2 + H2O = 5-hydroxyisourate + H2O2 [RHEA:21368]
